DNA replication in Streptomyces hundungensis

Class: Genetic information processing. Proteins placed by automatic annotation (unreviewed entries).

Member: ribonucleoside-diphosphate reductase (EC 1.17.4.1). Genes: nrdZ (DWB77_02676, A0A387HD31), nrdB (DWB77_02677, A0A387HI87)
  a 2'-deoxyribonucleoside 5'-diphosphate + [thioredoxin]-disulfide + H2O = a ribonucleoside 5'-diphosphate + [thioredoxin]-dithiol [RHEA:23252]
